Pathway: Porphyrin metabolism - Chamaea fasciata (wrentit)
KEGG pathway cfai00860
Organism: Chamaea fasciata (wrentit) (Eukaryotes > Animals > Birds > Passeriformes)
Derived from the reference map by orthology, which does not show that the pathway is active here.
Only part of this genome's gene assignments is listed here.
Class: Metabolism > Metabolism of cofactors and vitamins

Porphyrins are a group of chemical compounds with the backbone ring structure consisting of four linked pyrrole units. Metal complexes of porphyrins, as well as those of corrinoids with the one-carbon shorter ring structure, play important biological roles. They include iron-containing heme, magnesium-containing chlorophyll, nickel-containing coenzyme F430 and cobalt-containing cobamide (such as vitamin B12 coenzyme) as shown in this map.

Heme biosynthesis, animals and fungi, glycine => heme (module M00868, complete in this genome):
1. Glycine => 5-Aminolevulinate. Succinyl-CoA + Glycine <=> 5-Aminolevulinate + CoA + CO2 (R00830, EC 2.3.1.37). Catalysed by 5-aminolevulinate synthase: ALAS1 (136296359).
2. 5-Aminolevulinate => Porphobilinogen. 2 5-Aminolevulinate <=> Porphobilinogen + 2 H2O (R00036, EC 4.2.1.24). Catalysed by porphobilinogen synthase: ALAD (136299448).
3. Porphobilinogen => Hydroxymethylbilane. 4 Porphobilinogen + H2O <=> Hydroxymethylbilane + 4 Ammonia (R00084, EC 2.5.1.61). Catalysed by hydroxymethylbilane synthase: HMBS (136300757).
4. Hydroxymethylbilane => Uroporphyrinogen III. Hydroxymethylbilane <=> Uroporphyrinogen III + H2O (R03165, EC 4.2.1.75). Catalysed by uroporphyrinogen-III synthase: UROS (136293769).
5. Uroporphyrinogen III => Coproporphyrinogen III. Uroporphyrinogen III <=> Coproporphyrinogen III + 4 CO2 (R03197, EC 4.1.1.37). Catalysed by uroporphyrinogen decarboxylase: UROD (136294699).
6. Coproporphyrinogen III => Protoporphyrinogen IX. Coproporphyrinogen III + Oxygen <=> Protoporphyrinogen IX + 2 CO2 + 2 H2O (R03220, EC 1.3.3.3). Catalysed by coproporphyrinogen III oxidase: CPOX (136284800).
7. Protoporphyrinogen IX => Protoporphyrin. Reaction R03222.
8. Protoporphyrin => Heme. Protoporphyrin + Fe2+ <=> Heme + 2 H+ (R00310, EC 4.98.1.1). Catalysed by protoporphyrin/coproporphyrin ferrochelatase: FECH (136288000).

Further reactions:
* L-Glutamate => L-Glutamyl-tRNA(Glu). tRNA(Glu) + L-Glutamate + ATP <=> L-Glutamyl-tRNA(Glu) + Diphosphate + AMP (R05578, EC 6.1.1.17). Catalysed by glutamyl-tRNA synthetase: EARS2 (136297694); bifunctional glutamyl/prolyl-tRNA synthetase: EPRS1 (136286550).
* Cob(II)yrinate a,c diamide => Adenosyl cobyrinate a,c diamide. 2 ATP + 2 Cob(II)yrinate a,c diamide + [Reduced NADPH---hemoprotein reductase] <=> 2 Triphosphate + 2 Adenosyl cobyrinate a,c diamide + [Oxidized NADPH---hemoprotein reductase] (R12184, EC 2.5.1.17). Catalysed by cob(I)alamin adenosyltransferase: MMAB (136298867).
* Coproporphyrin III => Fe-coproporphyrin III. Fe-coproporphyrin III + 2 H+ <=> Coproporphyrin III + Fe2+ (R11329, EC 4.99.1.9). Catalysed by protoporphyrin/coproporphyrin ferrochelatase: FECH.
* Cob(I)yrinate a,c diamide => Adenosyl cobyrinate a,c diamide. Cob(I)yrinate a,c diamide + ATP <=> Adenosyl cobyrinate a,c diamide + Triphosphate (R05220, EC 2.5.1.17). Catalysed by cob(I)alamin adenosyltransferase: MMAB.
* Uroporphyrinogen I => Coproporphyrinogen I. Uroporphyrinogen I <=> Coproporphyrinogen I + 4 CO2 (R04972, EC 4.1.1.37). Catalysed by uroporphyrinogen decarboxylase: UROD.
* Heme <=> Biliverdin + Fe2+. Heme + 3 [Reduced NADPH---hemoprotein reductase] + 3 Oxygen <=> Biliverdin + CO + Fe2+ + 3 [Oxidized NADPH---hemoprotein reductase] + 3 H2O (R00311, EC 1.14.14.18). Catalysed by heme oxygenase 1: HMOX1 (136289831).
* Fe2+ => Fe3+. Oxygen + 4 Fe2+ + 4 H+ <=> 4 Fe3+ + 2 H2O (R00078, EC 1.16.3.1). Catalysed by ferritin heavy chain: FTH1 (136292063); ceruloplasmin: CP (136295181); hephaestin: HEPH (136288670); frataxin: FXN (136288056).
* Bilirubin => Bilirubin beta-diglucuronide. 2 UDP-glucuronate + Bilirubin <=> 2 UDP + Bilirubin beta-diglucuronide (R02389, EC 2.4.1.17). Catalysed by glucuronosyltransferase: 136291277.
* Bilirubin beta-diglucuronide => D-Urobilinogen. Bilirubin beta-diglucuronide + 2 H2O + 3 Reduced acceptor <=> D-Urobilinogen + 2 D-Glucuronate + 3 Acceptor (R04979, EC 3.2.1.31). Catalysed by beta-glucuronidase: GUSB (136299977).
* Heme => Cytochrome c. Cytochrome c <=> Apocytochrome c + Heme (R02480, EC 4.4.1.17). Catalysed by cytochrome c heme-lyase: HCCS (136294567).
* Heme => Heme O. Heme + H2O + trans,trans-Farnesyl diphosphate <=> Heme O + Diphosphate (R07411, EC 2.5.1.141). Catalysed by heme o synthase: COX10 (136299229).
* Cob(I)alamin => Cobamide coenzyme. ATP + Cob(I)alamin <=> Triphosphate + Cobamide coenzyme (R01492, EC 2.5.1.17). Catalysed by cob(I)alamin adenosyltransferase: MMAB.
* Cobinamide => Adenosyl cobinamide. ATP + Cobinamide <=> Triphosphate + Adenosyl cobinamide (R07268, EC 2.5.1.17). Catalysed by cob(I)alamin adenosyltransferase: MMAB.

Modules complete in this genome:
* Heme biosynthesis, animals and fungi, glycine => heme (M00868)
